ecModel (Yeast-Species-GEMs, ec_Schizosaccharomyces_pombe_GEM): Glycerolipid metabolism (part 3 of 7)
Organism: Schizosaccharomyces pombe
716 reactions and 24 genes.

186. PC (1-16:1, 2-16:1) diacylglycerol (1-18:1, 2-16:1) acyltransferase, ER membrane (No1)
   diglyceride (1-18:1, 2-16:1) [endoplasmic reticulum membrane] + phosphatidylcholine (1-16:1, 2-16:1) [endoplasmic reticulum membrane] + 0.080221 prot_O94680 [cytoplasm] => triglyceride (1-18:1, 2-16:1, 3-16:1) [endoplasmic reticulum membrane] + 1-acylglycerophosphocholine (16:1) [endoplasmic reticulum membrane]
   Genes: LRO1 [PDAT_SCHPO]

187. PC (1-18:1, 2-16:1) diacylglycerol (1-18:1, 2-16:1) acyltransferase, ER membrane (reversible) (No1)
   triglyceride (1-18:1, 2-16:1, 3-16:1) [endoplasmic reticulum membrane] + 1-acylglycerophosphocholine (18:1) [endoplasmic reticulum membrane] + 0.080221 prot_O94680 [cytoplasm] => diglyceride (1-18:1, 2-16:1) [endoplasmic reticulum membrane] + phosphatidylcholine (1-18:1, 2-16:1) [endoplasmic reticulum membrane]
   Genes: LRO1 [PDAT_SCHPO]

188. PC (1-18:0, 2-16:1) diacylglycerol (1-18:1, 2-16:1) acyltransferase, ER membrane (No1)
   diglyceride (1-18:1, 2-16:1) [endoplasmic reticulum membrane] + phosphatidylcholine (1-18:0, 2-16:1) [endoplasmic reticulum membrane] + 0.080221 prot_O94680 [cytoplasm] => triglyceride (1-18:1, 2-16:1, 3-16:1) [endoplasmic reticulum membrane] + 1-acylglycerophosphocholine (18:0) [endoplasmic reticulum membrane]
   Genes: LRO1 [PDAT_SCHPO]

189. PC (1-18:0, 2-18:1) diacylglycerol (1-18:1, 2-16:1) acyltransferase, ER membrane (reversible) (No1)
   triglyceride (1-18:1, 2-16:1, 3-18:1) [endoplasmic reticulum membrane] + 1-acylglycerophosphocholine (18:0) [endoplasmic reticulum membrane] + 0.080221 prot_O94680 [cytoplasm] => diglyceride (1-18:1, 2-16:1) [endoplasmic reticulum membrane] + phosphatidylcholine (1-18:0, 2-18:1) [endoplasmic reticulum membrane]
   Genes: LRO1 [PDAT_SCHPO]

190. PC (1-18:1, 2-16:1) diacylglycerol (1-18:1, 2-16:1) acyltransferase, ER membrane (No1)
   diglyceride (1-18:1, 2-16:1) [endoplasmic reticulum membrane] + phosphatidylcholine (1-18:1, 2-16:1) [endoplasmic reticulum membrane] + 0.080221 prot_O94680 [cytoplasm] => triglyceride (1-18:1, 2-16:1, 3-16:1) [endoplasmic reticulum membrane] + 1-acylglycerophosphocholine (18:1) [endoplasmic reticulum membrane]
   Genes: LRO1 [PDAT_SCHPO]

191. PC (1-18:1, 2-18:1) diacylglycerol (1-18:1, 2-16:1) acyltransferase, ER membrane (reversible) (No1)
   triglyceride (1-18:1, 2-16:1, 3-18:1) [endoplasmic reticulum membrane] + 1-acylglycerophosphocholine (18:1) [endoplasmic reticulum membrane] + 0.080221 prot_O94680 [cytoplasm] => diglyceride (1-18:1, 2-16:1) [endoplasmic reticulum membrane] + phosphatidylcholine (1-18:1, 2-18:1) [endoplasmic reticulum membrane]
   Genes: LRO1 [PDAT_SCHPO]

192. PC (1-16:0, 2-18:1) diacylglycerol (1-18:1, 2-16:1) acyltransferase, ER membrane (No1)
   diglyceride (1-18:1, 2-16:1) [endoplasmic reticulum membrane] + phosphatidylcholine (1-16:0, 2-18:1) [endoplasmic reticulum membrane] + 0.080221 prot_O94680 [cytoplasm] => triglyceride (1-18:1, 2-16:1, 3-18:1) [endoplasmic reticulum membrane] + 1-acylglycerophosphocholine (16:0) [endoplasmic reticulum membrane]
   Genes: LRO1 [PDAT_SCHPO]

193. PC (1-16:1, 2-18:1) diacylglycerol (1-18:1, 2-16:1) acyltransferase, ER membrane (reversible) (No1)
   triglyceride (1-18:1, 2-16:1, 3-18:1) [endoplasmic reticulum membrane] + 1-acylglycerophosphocholine (16:1) [endoplasmic reticulum membrane] + 0.080221 prot_O94680 [cytoplasm] => diglyceride (1-18:1, 2-16:1) [endoplasmic reticulum membrane] + phosphatidylcholine (1-16:1, 2-18:1) [endoplasmic reticulum membrane]
   Genes: LRO1 [PDAT_SCHPO]

194. PC (1-16:1, 2-18:1) diacylglycerol (1-18:1, 2-16:1) acyltransferase, ER membrane (No1)
   diglyceride (1-18:1, 2-16:1) [endoplasmic reticulum membrane] + phosphatidylcholine (1-16:1, 2-18:1) [endoplasmic reticulum membrane] + 0.080221 prot_O94680 [cytoplasm] => triglyceride (1-18:1, 2-16:1, 3-18:1) [endoplasmic reticulum membrane] + 1-acylglycerophosphocholine (16:1) [endoplasmic reticulum membrane]
   Genes: LRO1 [PDAT_SCHPO]

195. PC (1-16:1, 2-16:1) diacylglycerol (1-16:0, 2-18:1) acyltransferase, ER membrane (reversible) (No1)
   triglyceride (1-16:0, 2-18:1, 3-16:1) [endoplasmic reticulum membrane] + 1-acylglycerophosphocholine (16:1) [endoplasmic reticulum membrane] + 0.080221 prot_O94680 [cytoplasm] => diglyceride (1-16:0, 2-18:1) [endoplasmic reticulum membrane] + phosphatidylcholine (1-16:1, 2-16:1) [endoplasmic reticulum membrane]
   Genes: LRO1 [PDAT_SCHPO]

196. diacylglycerol acyltransferase (1-16:0, 2-18:1, 3-16:0), ER membrane (arm)
   palmitoyl-CoA + diglyceride (1-16:0, 2-18:1) => pmet_r_2369  (endoplasmic reticulum membrane)
   Genes: ARE1 [YCR048W] or ARE2 [AREH1_SCHPO] or DGA1 [DGAT2_SCHPO]

197. diacylglycerol acyltransferase (1-16:0, 2-18:1, 3-16:0), ER membrane (No1)
   2.69e-08 prot_P25628 [cytoplasm] + pmet_r_2369 [endoplasmic reticulum membrane] => CoA [endoplasmic reticulum membrane] + triglyceride (1-16:0, 2-18:1, 3-16:0) [endoplasmic reticulum membrane]
   Genes: ARE1 [YCR048W]

198. diacylglycerol acyltransferase (1-16:0, 2-18:1, 3-16:0), ER membrane (No2)
   2.69e-08 prot_Q10269 [cytoplasm] + pmet_r_2369 [endoplasmic reticulum membrane] => CoA [endoplasmic reticulum membrane] + triglyceride (1-16:0, 2-18:1, 3-16:0) [endoplasmic reticulum membrane]
   Genes: ARE2 [AREH1_SCHPO]

199. diacylglycerol acyltransferase (1-16:0, 2-18:1, 3-16:0), ER membrane (No3)
   0.00030193 prot_O74850 [cytoplasm] + pmet_r_2369 [endoplasmic reticulum membrane] => CoA [endoplasmic reticulum membrane] + triglyceride (1-16:0, 2-18:1, 3-16:0) [endoplasmic reticulum membrane]
   Genes: DGA1 [DGAT2_SCHPO]

200. diacylglycerol acyltransferase (1-16:0, 2-18:1, 3-16:1), ER membrane (arm)
   palmitoleoyl-CoA(4-) + diglyceride (1-16:0, 2-18:1) => pmet_r_2377  (endoplasmic reticulum membrane)
   Genes: ARE1 [YCR048W] or ARE2 [AREH1_SCHPO] or DGA1 [DGAT2_SCHPO]

201. diacylglycerol acyltransferase (1-16:0, 2-18:1, 3-16:1), ER membrane (No1)
   2.69e-08 prot_P25628 [cytoplasm] + pmet_r_2377 [endoplasmic reticulum membrane] => CoA [endoplasmic reticulum membrane] + triglyceride (1-16:0, 2-18:1, 3-16:1) [endoplasmic reticulum membrane]
   Genes: ARE1 [YCR048W]

202. PE (1-16:0, 2-16:1) diacylglycerol (1-16:0, 2-18:1) acyltransferase, ER membrane (reversible) (No1)
   triglyceride (1-16:0, 2-18:1, 3-16:1) [endoplasmic reticulum membrane] + 1-acylglycerophosphoethanolamine (16:0) [endoplasmic reticulum membrane] + 0.080221 prot_O94680 [cytoplasm] => diglyceride (1-16:0, 2-18:1) [endoplasmic reticulum membrane] + phosphatidylethanolamine (1-16:0, 2-16:1) [endoplasmic reticulum membrane]
   Genes: LRO1 [PDAT_SCHPO]

203. diacylglycerol acyltransferase (1-16:0, 2-18:1, 3-18:0), ER membrane (arm)
   stearoyl-CoA + diglyceride (1-16:0, 2-18:1) => pmet_r_2385  (endoplasmic reticulum membrane)
   Genes: ARE1 [YCR048W] or ARE2 [AREH1_SCHPO] or DGA1 [DGAT2_SCHPO]

204. diacylglycerol acyltransferase (1-16:0, 2-18:1, 3-18:0), ER membrane (No1)
   2.69e-08 prot_P25628 [cytoplasm] + pmet_r_2385 [endoplasmic reticulum membrane] => CoA [endoplasmic reticulum membrane] + triglyceride (1-16:0, 2-18:1, 3-18:0) [endoplasmic reticulum membrane]
   Genes: ARE1 [YCR048W]

205. diacylglycerol acyltransferase (1-16:0, 2-18:1, 3-18:0), ER membrane (No2)
   2.69e-08 prot_Q10269 [cytoplasm] + pmet_r_2385 [endoplasmic reticulum membrane] => CoA [endoplasmic reticulum membrane] + triglyceride (1-16:0, 2-18:1, 3-18:0) [endoplasmic reticulum membrane]
   Genes: ARE2 [AREH1_SCHPO]

206. diacylglycerol acyltransferase (1-16:0, 2-18:1, 3-18:0), ER membrane (No3)
   0.00030193 prot_O74850 [cytoplasm] + pmet_r_2385 [endoplasmic reticulum membrane] => CoA [endoplasmic reticulum membrane] + triglyceride (1-16:0, 2-18:1, 3-18:0) [endoplasmic reticulum membrane]
   Genes: DGA1 [DGAT2_SCHPO]

207. diacylglycerol acyltransferase (1-16:0, 2-18:1, 3-18:1), ER membrane (arm)
   oleoyl-CoA + diglyceride (1-16:0, 2-18:1) => pmet_r_2393  (endoplasmic reticulum membrane)
   Genes: ARE1 [YCR048W] or ARE2 [AREH1_SCHPO] or DGA1 [DGAT2_SCHPO]

208. diacylglycerol acyltransferase (1-16:0, 2-18:1, 3-18:1), ER membrane (No1)
   2.69e-08 prot_P25628 [cytoplasm] + pmet_r_2393 [endoplasmic reticulum membrane] => CoA [endoplasmic reticulum membrane] + triglyceride (1-16:0, 2-18:1, 3-18:1) [endoplasmic reticulum membrane]
   Genes: ARE1 [YCR048W]

209. PE (1-16:0, 2-18:1) diacylglycerol (1-16:0, 2-18:1) acyltransferase, ER membrane (reversible) (No1)
   triglyceride (1-16:0, 2-18:1, 3-18:1) [endoplasmic reticulum membrane] + 1-acylglycerophosphoethanolamine (16:0) [endoplasmic reticulum membrane] + 0.080221 prot_O94680 [cytoplasm] => diglyceride (1-16:0, 2-18:1) [endoplasmic reticulum membrane] + phosphatidylethanolamine (1-16:0, 2-18:1) [endoplasmic reticulum membrane]
   Genes: LRO1 [PDAT_SCHPO]

210. PE (1-16:0, 2-16:1) diacylglycerol (1-16:0, 2-18:1) acyltransferase, ER membrane (No1)
   diglyceride (1-16:0, 2-18:1) [endoplasmic reticulum membrane] + phosphatidylethanolamine (1-16:0, 2-16:1) [endoplasmic reticulum membrane] + 0.080221 prot_O94680 [cytoplasm] => triglyceride (1-16:0, 2-18:1, 3-16:1) [endoplasmic reticulum membrane] + 1-acylglycerophosphoethanolamine (16:0) [endoplasmic reticulum membrane]
   Genes: LRO1 [PDAT_SCHPO]

211. PE (1-16:1, 2-16:1) diacylglycerol (1-16:0, 2-18:1) acyltransferase, ER membrane (reversible) (No1)
   triglyceride (1-16:0, 2-18:1, 3-16:1) [endoplasmic reticulum membrane] + 1-acylglycerophosphoethanolamine (16:1) [endoplasmic reticulum membrane] + 0.080221 prot_O94680 [cytoplasm] => diglyceride (1-16:0, 2-18:1) [endoplasmic reticulum membrane] + phosphatidylethanolamine (1-16:1, 2-16:1) [endoplasmic reticulum membrane]
   Genes: LRO1 [PDAT_SCHPO]

212. PE (1-16:1, 2-16:1) diacylglycerol (1-16:0, 2-18:1) acyltransferase, ER membrane (No1)
   diglyceride (1-16:0, 2-18:1) [endoplasmic reticulum membrane] + phosphatidylethanolamine (1-16:1, 2-16:1) [endoplasmic reticulum membrane] + 0.080221 prot_O94680 [cytoplasm] => triglyceride (1-16:0, 2-18:1, 3-16:1) [endoplasmic reticulum membrane] + 1-acylglycerophosphoethanolamine (16:1) [endoplasmic reticulum membrane]
   Genes: LRO1 [PDAT_SCHPO]

213. PE (1-18:0, 2-16:1) diacylglycerol (1-16:0, 2-18:1) acyltransferase, ER membrane (reversible) (No1)
   triglyceride (1-16:0, 2-18:1, 3-16:1) [endoplasmic reticulum membrane] + 1-acylglycerophosphoethanolamine (18:0) [endoplasmic reticulum membrane] + 0.080221 prot_O94680 [cytoplasm] => diglyceride (1-16:0, 2-18:1) [endoplasmic reticulum membrane] + phosphatidylethanolamine (1-18:0, 2-16:1) [endoplasmic reticulum membrane]
   Genes: LRO1 [PDAT_SCHPO]

214. PE (1-18:0, 2-16:1) diacylglycerol (1-16:0, 2-18:1) acyltransferase, ER membrane (No1)
   diglyceride (1-16:0, 2-18:1) [endoplasmic reticulum membrane] + phosphatidylethanolamine (1-18:0, 2-16:1) [endoplasmic reticulum membrane] + 0.080221 prot_O94680 [cytoplasm] => triglyceride (1-16:0, 2-18:1, 3-16:1) [endoplasmic reticulum membrane] + 1-acylglycerophosphoethanolamine (18:0) [endoplasmic reticulum membrane]
   Genes: LRO1 [PDAT_SCHPO]

215. PE (1-18:1, 2-16:1) diacylglycerol (1-16:0, 2-18:1) acyltransferase, ER membrane (reversible) (No1)
   triglyceride (1-16:0, 2-18:1, 3-16:1) [endoplasmic reticulum membrane] + 1-acylglycerophosphoethanolamine (18:1) [endoplasmic reticulum membrane] + 0.080221 prot_O94680 [cytoplasm] => diglyceride (1-16:0, 2-18:1) [endoplasmic reticulum membrane] + phosphatidylethanolamine (1-18:1, 2-16:1) [endoplasmic reticulum membrane]
   Genes: LRO1 [PDAT_SCHPO]

216. PE (1-18:1, 2-16:1) diacylglycerol (1-16:0, 2-18:1) acyltransferase, ER membrane (No1)
   diglyceride (1-16:0, 2-18:1) [endoplasmic reticulum membrane] + phosphatidylethanolamine (1-18:1, 2-16:1) [endoplasmic reticulum membrane] + 0.080221 prot_O94680 [cytoplasm] => triglyceride (1-16:0, 2-18:1, 3-16:1) [endoplasmic reticulum membrane] + 1-acylglycerophosphoethanolamine (18:1) [endoplasmic reticulum membrane]
   Genes: LRO1 [PDAT_SCHPO]

217. PC (1-16:0, 2-16:1) diacylglycerol (1-16:0, 2-18:1) acyltransferase, ER membrane (reversible) (No1)
   triglyceride (1-16:0, 2-18:1, 3-16:1) [endoplasmic reticulum membrane] + 1-acylglycerophosphocholine (16:0) [endoplasmic reticulum membrane] + 0.080221 prot_O94680 [cytoplasm] => diglyceride (1-16:0, 2-18:1) [endoplasmic reticulum membrane] + phosphatidylcholine (1-16:0, 2-16:1) [endoplasmic reticulum membrane]
   Genes: LRO1 [PDAT_SCHPO]

218. PE (1-16:0, 2-18:1) diacylglycerol (1-16:0, 2-18:1) acyltransferase, ER membrane (No1)
   diglyceride (1-16:0, 2-18:1) [endoplasmic reticulum membrane] + phosphatidylethanolamine (1-16:0, 2-18:1) [endoplasmic reticulum membrane] + 0.080221 prot_O94680 [cytoplasm] => triglyceride (1-16:0, 2-18:1, 3-18:1) [endoplasmic reticulum membrane] + 1-acylglycerophosphoethanolamine (16:0) [endoplasmic reticulum membrane]
   Genes: LRO1 [PDAT_SCHPO]

219. PE (1-16:1, 2-18:1) diacylglycerol (1-16:0, 2-18:1) acyltransferase, ER membrane (reversible) (No1)
   triglyceride (1-16:0, 2-18:1, 3-18:1) [endoplasmic reticulum membrane] + 1-acylglycerophosphoethanolamine (16:1) [endoplasmic reticulum membrane] + 0.080221 prot_O94680 [cytoplasm] => diglyceride (1-16:0, 2-18:1) [endoplasmic reticulum membrane] + phosphatidylethanolamine (1-16:1, 2-18:1) [endoplasmic reticulum membrane]
   Genes: LRO1 [PDAT_SCHPO]

220. PE (1-16:1, 2-18:1) diacylglycerol (1-16:0, 2-18:1) acyltransferase, ER membrane (No1)
   diglyceride (1-16:0, 2-18:1) [endoplasmic reticulum membrane] + phosphatidylethanolamine (1-16:1, 2-18:1) [endoplasmic reticulum membrane] + 0.080221 prot_O94680 [cytoplasm] => triglyceride (1-16:0, 2-18:1, 3-18:1) [endoplasmic reticulum membrane] + 1-acylglycerophosphoethanolamine (16:1) [endoplasmic reticulum membrane]
   Genes: LRO1 [PDAT_SCHPO]

221. PE (1-18:0, 2-18:1) diacylglycerol (1-16:0, 2-18:1) acyltransferase, ER membrane (reversible) (No1)
   triglyceride (1-16:0, 2-18:1, 3-18:1) [endoplasmic reticulum membrane] + 1-acylglycerophosphoethanolamine (18:0) [endoplasmic reticulum membrane] + 0.080221 prot_O94680 [cytoplasm] => diglyceride (1-16:0, 2-18:1) [endoplasmic reticulum membrane] + phosphatidylethanolamine (1-18:0, 2-18:1) [endoplasmic reticulum membrane]
   Genes: LRO1 [PDAT_SCHPO]

222. PE (1-18:0, 2-18:1) diacylglycerol (1-16:0, 2-18:1) acyltransferase, ER membrane (No1)
   diglyceride (1-16:0, 2-18:1) [endoplasmic reticulum membrane] + phosphatidylethanolamine (1-18:0, 2-18:1) [endoplasmic reticulum membrane] + 0.080221 prot_O94680 [cytoplasm] => triglyceride (1-16:0, 2-18:1, 3-18:1) [endoplasmic reticulum membrane] + 1-acylglycerophosphoethanolamine (18:0) [endoplasmic reticulum membrane]
   Genes: LRO1 [PDAT_SCHPO]

223. PE (1-18:1, 2-18:1) diacylglycerol (1-16:0, 2-18:1) acyltransferase, ER membrane (reversible) (No1)
   triglyceride (1-16:0, 2-18:1, 3-18:1) [endoplasmic reticulum membrane] + 1-acylglycerophosphoethanolamine (18:1) [endoplasmic reticulum membrane] + 0.080221 prot_O94680 [cytoplasm] => diglyceride (1-16:0, 2-18:1) [endoplasmic reticulum membrane] + phosphatidylethanolamine (1-18:1, 2-18:1) [endoplasmic reticulum membrane]
   Genes: LRO1 [PDAT_SCHPO]

224. PE (1-18:1, 2-18:1) diacylglycerol (1-16:0, 2-18:1) acyltransferase, ER membrane (No1)
   diglyceride (1-16:0, 2-18:1) [endoplasmic reticulum membrane] + phosphatidylethanolamine (1-18:1, 2-18:1) [endoplasmic reticulum membrane] + 0.080221 prot_O94680 [cytoplasm] => triglyceride (1-16:0, 2-18:1, 3-18:1) [endoplasmic reticulum membrane] + 1-acylglycerophosphoethanolamine (18:1) [endoplasmic reticulum membrane]
   Genes: LRO1 [PDAT_SCHPO]

225. PC (1-16:0, 2-18:1) diacylglycerol (1-16:0, 2-18:1) acyltransferase, ER membrane (reversible) (No1)
   triglyceride (1-16:0, 2-18:1, 3-18:1) [endoplasmic reticulum membrane] + 1-acylglycerophosphocholine (16:0) [endoplasmic reticulum membrane] + 0.080221 prot_O94680 [cytoplasm] => diglyceride (1-16:0, 2-18:1) [endoplasmic reticulum membrane] + phosphatidylcholine (1-16:0, 2-18:1) [endoplasmic reticulum membrane]
   Genes: LRO1 [PDAT_SCHPO]

226. PC (1-16:0, 2-16:1) diacylglycerol (1-16:0, 2-18:1) acyltransferase, ER membrane (No1)
   diglyceride (1-16:0, 2-18:1) [endoplasmic reticulum membrane] + phosphatidylcholine (1-16:0, 2-16:1) [endoplasmic reticulum membrane] + 0.080221 prot_O94680 [cytoplasm] => triglyceride (1-16:0, 2-18:1, 3-16:1) [endoplasmic reticulum membrane] + 1-acylglycerophosphocholine (16:0) [endoplasmic reticulum membrane]
   Genes: LRO1 [PDAT_SCHPO]

227. PC (1-18:0, 2-16:1) diacylglycerol (1-16:0, 2-18:1) acyltransferase, ER membrane (reversible) (No1)
   triglyceride (1-16:0, 2-18:1, 3-16:1) [endoplasmic reticulum membrane] + 1-acylglycerophosphocholine (18:0) [endoplasmic reticulum membrane] + 0.080221 prot_O94680 [cytoplasm] => diglyceride (1-16:0, 2-18:1) [endoplasmic reticulum membrane] + phosphatidylcholine (1-18:0, 2-16:1) [endoplasmic reticulum membrane]
   Genes: LRO1 [PDAT_SCHPO]

228. PC (1-16:1, 2-16:1) diacylglycerol (1-16:0, 2-18:1) acyltransferase, ER membrane (No1)
   diglyceride (1-16:0, 2-18:1) [endoplasmic reticulum membrane] + phosphatidylcholine (1-16:1, 2-16:1) [endoplasmic reticulum membrane] + 0.080221 prot_O94680 [cytoplasm] => triglyceride (1-16:0, 2-18:1, 3-16:1) [endoplasmic reticulum membrane] + 1-acylglycerophosphocholine (16:1) [endoplasmic reticulum membrane]
   Genes: LRO1 [PDAT_SCHPO]

229. PC (1-18:1, 2-16:1) diacylglycerol (1-16:0, 2-18:1) acyltransferase, ER membrane (reversible) (No1)
   triglyceride (1-16:0, 2-18:1, 3-16:1) [endoplasmic reticulum membrane] + 1-acylglycerophosphocholine (18:1) [endoplasmic reticulum membrane] + 0.080221 prot_O94680 [cytoplasm] => diglyceride (1-16:0, 2-18:1) [endoplasmic reticulum membrane] + phosphatidylcholine (1-18:1, 2-16:1) [endoplasmic reticulum membrane]
   Genes: LRO1 [PDAT_SCHPO]

230. PC (1-18:0, 2-16:1) diacylglycerol (1-16:0, 2-18:1) acyltransferase, ER membrane (No1)
   diglyceride (1-16:0, 2-18:1) [endoplasmic reticulum membrane] + phosphatidylcholine (1-18:0, 2-16:1) [endoplasmic reticulum membrane] + 0.080221 prot_O94680 [cytoplasm] => triglyceride (1-16:0, 2-18:1, 3-16:1) [endoplasmic reticulum membrane] + 1-acylglycerophosphocholine (18:0) [endoplasmic reticulum membrane]
   Genes: LRO1 [PDAT_SCHPO]

231. PC (1-18:0, 2-18:1) diacylglycerol (1-16:0, 2-18:1) acyltransferase, ER membrane (reversible) (No1)
   triglyceride (1-16:0, 2-18:1, 3-18:1) [endoplasmic reticulum membrane] + 1-acylglycerophosphocholine (18:0) [endoplasmic reticulum membrane] + 0.080221 prot_O94680 [cytoplasm] => diglyceride (1-16:0, 2-18:1) [endoplasmic reticulum membrane] + phosphatidylcholine (1-18:0, 2-18:1) [endoplasmic reticulum membrane]
   Genes: LRO1 [PDAT_SCHPO]

232. PC (1-18:1, 2-16:1) diacylglycerol (1-16:0, 2-18:1) acyltransferase, ER membrane (No1)
   diglyceride (1-16:0, 2-18:1) [endoplasmic reticulum membrane] + phosphatidylcholine (1-18:1, 2-16:1) [endoplasmic reticulum membrane] + 0.080221 prot_O94680 [cytoplasm] => triglyceride (1-16:0, 2-18:1, 3-16:1) [endoplasmic reticulum membrane] + 1-acylglycerophosphocholine (18:1) [endoplasmic reticulum membrane]
   Genes: LRO1 [PDAT_SCHPO]

233. PC (1-18:1, 2-18:1) diacylglycerol (1-16:0, 2-18:1) acyltransferase, ER membrane (reversible) (No1)
   triglyceride (1-16:0, 2-18:1, 3-18:1) [endoplasmic reticulum membrane] + 1-acylglycerophosphocholine (18:1) [endoplasmic reticulum membrane] + 0.080221 prot_O94680 [cytoplasm] => diglyceride (1-16:0, 2-18:1) [endoplasmic reticulum membrane] + phosphatidylcholine (1-18:1, 2-18:1) [endoplasmic reticulum membrane]
   Genes: LRO1 [PDAT_SCHPO]

234. PC (1-16:0, 2-18:1) diacylglycerol (1-16:0, 2-18:1) acyltransferase, ER membrane (No1)
   diglyceride (1-16:0, 2-18:1) [endoplasmic reticulum membrane] + phosphatidylcholine (1-16:0, 2-18:1) [endoplasmic reticulum membrane] + 0.080221 prot_O94680 [cytoplasm] => triglyceride (1-16:0, 2-18:1, 3-18:1) [endoplasmic reticulum membrane] + 1-acylglycerophosphocholine (16:0) [endoplasmic reticulum membrane]
   Genes: LRO1 [PDAT_SCHPO]

235. PC (1-16:1, 2-18:1) diacylglycerol (1-16:0, 2-18:1) acyltransferase, ER membrane (reversible) (No1)
   triglyceride (1-16:0, 2-18:1, 3-18:1) [endoplasmic reticulum membrane] + 1-acylglycerophosphocholine (16:1) [endoplasmic reticulum membrane] + 0.080221 prot_O94680 [cytoplasm] => diglyceride (1-16:0, 2-18:1) [endoplasmic reticulum membrane] + phosphatidylcholine (1-16:1, 2-18:1) [endoplasmic reticulum membrane]
   Genes: LRO1 [PDAT_SCHPO]

236. PC (1-16:1, 2-18:1) diacylglycerol (1-16:0, 2-18:1) acyltransferase, ER membrane (No1)
   diglyceride (1-16:0, 2-18:1) [endoplasmic reticulum membrane] + phosphatidylcholine (1-16:1, 2-18:1) [endoplasmic reticulum membrane] + 0.080221 prot_O94680 [cytoplasm] => triglyceride (1-16:0, 2-18:1, 3-18:1) [endoplasmic reticulum membrane] + 1-acylglycerophosphocholine (16:1) [endoplasmic reticulum membrane]
   Genes: LRO1 [PDAT_SCHPO]

237. PC (1-16:1, 2-16:1) diacylglycerol (1-16:1, 2-18:1) acyltransferase, ER membrane (reversible) (No1)
   triglyceride (1-16:1, 2-18:1, 3-16:1) [endoplasmic reticulum membrane] + 1-acylglycerophosphocholine (16:1) [endoplasmic reticulum membrane] + 0.080221 prot_O94680 [cytoplasm] => diglyceride (1-16:1, 2-18:1) [endoplasmic reticulum membrane] + phosphatidylcholine (1-16:1, 2-16:1) [endoplasmic reticulum membrane]
   Genes: LRO1 [PDAT_SCHPO]

238. diacylglycerol acyltransferase (1-16:1, 2-18:1, 3-16:0), ER membrane (arm)
   palmitoyl-CoA + diglyceride (1-16:1, 2-18:1) => pmet_r_2371  (endoplasmic reticulum membrane)
   Genes: ARE1 [YCR048W] or ARE2 [AREH1_SCHPO] or DGA1 [DGAT2_SCHPO]

239. diacylglycerol acyltransferase (1-16:1, 2-18:1, 3-16:0), ER membrane (No1)
   2.69e-08 prot_P25628 [cytoplasm] + pmet_r_2371 [endoplasmic reticulum membrane] => CoA [endoplasmic reticulum membrane] + triglyceride (1-16:1, 2-18:1, 3-16:0) [endoplasmic reticulum membrane]
   Genes: ARE1 [YCR048W]

240. diacylglycerol acyltransferase (1-16:1, 2-18:1, 3-16:0), ER membrane (No2)
   2.69e-08 prot_Q10269 [cytoplasm] + pmet_r_2371 [endoplasmic reticulum membrane] => CoA [endoplasmic reticulum membrane] + triglyceride (1-16:1, 2-18:1, 3-16:0) [endoplasmic reticulum membrane]
   Genes: ARE2 [AREH1_SCHPO]

241. diacylglycerol acyltransferase (1-16:1, 2-18:1, 3-16:0), ER membrane (No3)
   0.00030193 prot_O74850 [cytoplasm] + pmet_r_2371 [endoplasmic reticulum membrane] => CoA [endoplasmic reticulum membrane] + triglyceride (1-16:1, 2-18:1, 3-16:0) [endoplasmic reticulum membrane]
   Genes: DGA1 [DGAT2_SCHPO]

242. diacylglycerol acyltransferase (1-16:1, 2-18:1, 3-16:1), ER membrane (arm)
   palmitoleoyl-CoA(4-) + diglyceride (1-16:1, 2-18:1) => pmet_r_2379  (endoplasmic reticulum membrane)
   Genes: ARE1 [YCR048W] or ARE2 [AREH1_SCHPO] or DGA1 [DGAT2_SCHPO]

243. diacylglycerol acyltransferase (1-16:1, 2-18:1, 3-16:1), ER membrane (No1)
   2.69e-08 prot_P25628 [cytoplasm] + pmet_r_2379 [endoplasmic reticulum membrane] => CoA [endoplasmic reticulum membrane] + triglyceride (1-16:1, 2-18:1, 3-16:1) [endoplasmic reticulum membrane]
   Genes: ARE1 [YCR048W]

244. PE (1-16:0, 2-16:1) diacylglycerol (1-16:1, 2-18:1) acyltransferase, ER membrane (reversible) (No1)
   triglyceride (1-16:1, 2-18:1, 3-16:1) [endoplasmic reticulum membrane] + 1-acylglycerophosphoethanolamine (16:0) [endoplasmic reticulum membrane] + 0.080221 prot_O94680 [cytoplasm] => diglyceride (1-16:1, 2-18:1) [endoplasmic reticulum membrane] + phosphatidylethanolamine (1-16:0, 2-16:1) [endoplasmic reticulum membrane]
   Genes: LRO1 [PDAT_SCHPO]

245. diacylglycerol acyltransferase (1-16:1, 2-18:1, 3-18:0), ER membrane (arm)
   stearoyl-CoA + diglyceride (1-16:1, 2-18:1) => pmet_r_2387  (endoplasmic reticulum membrane)
   Genes: ARE1 [YCR048W] or ARE2 [AREH1_SCHPO] or DGA1 [DGAT2_SCHPO]

246. diacylglycerol acyltransferase (1-16:1, 2-18:1, 3-18:0), ER membrane (No1)
   2.69e-08 prot_P25628 [cytoplasm] + pmet_r_2387 [endoplasmic reticulum membrane] => CoA [endoplasmic reticulum membrane] + triglyceride (1-16:1, 2-18:1, 3-18:0) [endoplasmic reticulum membrane]
   Genes: ARE1 [YCR048W]

247. diacylglycerol acyltransferase (1-16:1, 2-18:1, 3-18:0), ER membrane (No2)
   2.69e-08 prot_Q10269 [cytoplasm] + pmet_r_2387 [endoplasmic reticulum membrane] => CoA [endoplasmic reticulum membrane] + triglyceride (1-16:1, 2-18:1, 3-18:0) [endoplasmic reticulum membrane]
   Genes: ARE2 [AREH1_SCHPO]

248. diacylglycerol acyltransferase (1-16:1, 2-18:1, 3-18:0), ER membrane (No3)
   0.00030193 prot_O74850 [cytoplasm] + pmet_r_2387 [endoplasmic reticulum membrane] => CoA [endoplasmic reticulum membrane] + triglyceride (1-16:1, 2-18:1, 3-18:0) [endoplasmic reticulum membrane]
   Genes: DGA1 [DGAT2_SCHPO]

249. diacylglycerol acyltransferase (1-16:1, 2-18:1, 3-18:1), ER membrane (arm)
   oleoyl-CoA + diglyceride (1-16:1, 2-18:1) => pmet_r_2395  (endoplasmic reticulum membrane)
   Genes: ARE1 [YCR048W] or ARE2 [AREH1_SCHPO] or DGA1 [DGAT2_SCHPO]

250. diacylglycerol acyltransferase (1-16:1, 2-18:1, 3-18:1), ER membrane (No1)
   2.69e-08 prot_P25628 [cytoplasm] + pmet_r_2395 [endoplasmic reticulum membrane] => CoA [endoplasmic reticulum membrane] + triglyceride (1-16:1, 2-18:1, 3-18:1) [endoplasmic reticulum membrane]
   Genes: ARE1 [YCR048W]

251. PE (1-16:0, 2-18:1) diacylglycerol (1-16:1, 2-18:1) acyltransferase, ER membrane (reversible) (No1)
   triglyceride (1-16:1, 2-18:1, 3-18:1) [endoplasmic reticulum membrane] + 1-acylglycerophosphoethanolamine (16:0) [endoplasmic reticulum membrane] + 0.080221 prot_O94680 [cytoplasm] => diglyceride (1-16:1, 2-18:1) [endoplasmic reticulum membrane] + phosphatidylethanolamine (1-16:0, 2-18:1) [endoplasmic reticulum membrane]
   Genes: LRO1 [PDAT_SCHPO]

252. PE (1-16:0, 2-16:1) diacylglycerol (1-16:1, 2-18:1) acyltransferase, ER membrane (No1)
   diglyceride (1-16:1, 2-18:1) [endoplasmic reticulum membrane] + phosphatidylethanolamine (1-16:0, 2-16:1) [endoplasmic reticulum membrane] + 0.080221 prot_O94680 [cytoplasm] => triglyceride (1-16:1, 2-18:1, 3-16:1) [endoplasmic reticulum membrane] + 1-acylglycerophosphoethanolamine (16:0) [endoplasmic reticulum membrane]
   Genes: LRO1 [PDAT_SCHPO]

253. PE (1-16:1, 2-16:1) diacylglycerol (1-16:1, 2-18:1) acyltransferase, ER membrane (reversible) (No1)
   triglyceride (1-16:1, 2-18:1, 3-16:1) [endoplasmic reticulum membrane] + 1-acylglycerophosphoethanolamine (16:1) [endoplasmic reticulum membrane] + 0.080221 prot_O94680 [cytoplasm] => diglyceride (1-16:1, 2-18:1) [endoplasmic reticulum membrane] + phosphatidylethanolamine (1-16:1, 2-16:1) [endoplasmic reticulum membrane]
   Genes: LRO1 [PDAT_SCHPO]

254. PE (1-16:1, 2-16:1) diacylglycerol (1-16:1, 2-18:1) acyltransferase, ER membrane (No1)
   diglyceride (1-16:1, 2-18:1) [endoplasmic reticulum membrane] + phosphatidylethanolamine (1-16:1, 2-16:1) [endoplasmic reticulum membrane] + 0.080221 prot_O94680 [cytoplasm] => triglyceride (1-16:1, 2-18:1, 3-16:1) [endoplasmic reticulum membrane] + 1-acylglycerophosphoethanolamine (16:1) [endoplasmic reticulum membrane]
   Genes: LRO1 [PDAT_SCHPO]

255. PE (1-18:0, 2-16:1) diacylglycerol (1-16:1, 2-18:1) acyltransferase, ER membrane (reversible) (No1)
   triglyceride (1-16:1, 2-18:1, 3-16:1) [endoplasmic reticulum membrane] + 1-acylglycerophosphoethanolamine (18:0) [endoplasmic reticulum membrane] + 0.080221 prot_O94680 [cytoplasm] => diglyceride (1-16:1, 2-18:1) [endoplasmic reticulum membrane] + phosphatidylethanolamine (1-18:0, 2-16:1) [endoplasmic reticulum membrane]
   Genes: LRO1 [PDAT_SCHPO]

256. PE (1-18:0, 2-16:1) diacylglycerol (1-16:1, 2-18:1) acyltransferase, ER membrane (No1)
   diglyceride (1-16:1, 2-18:1) [endoplasmic reticulum membrane] + phosphatidylethanolamine (1-18:0, 2-16:1) [endoplasmic reticulum membrane] + 0.080221 prot_O94680 [cytoplasm] => triglyceride (1-16:1, 2-18:1, 3-16:1) [endoplasmic reticulum membrane] + 1-acylglycerophosphoethanolamine (18:0) [endoplasmic reticulum membrane]
   Genes: LRO1 [PDAT_SCHPO]

257. PE (1-18:1, 2-16:1) diacylglycerol (1-16:1, 2-18:1) acyltransferase, ER membrane (reversible) (No1)
   triglyceride (1-16:1, 2-18:1, 3-16:1) [endoplasmic reticulum membrane] + 1-acylglycerophosphoethanolamine (18:1) [endoplasmic reticulum membrane] + 0.080221 prot_O94680 [cytoplasm] => diglyceride (1-16:1, 2-18:1) [endoplasmic reticulum membrane] + phosphatidylethanolamine (1-18:1, 2-16:1) [endoplasmic reticulum membrane]
   Genes: LRO1 [PDAT_SCHPO]

258. PE (1-18:1, 2-16:1) diacylglycerol (1-16:1, 2-18:1) acyltransferase, ER membrane (No1)
   diglyceride (1-16:1, 2-18:1) [endoplasmic reticulum membrane] + phosphatidylethanolamine (1-18:1, 2-16:1) [endoplasmic reticulum membrane] + 0.080221 prot_O94680 [cytoplasm] => triglyceride (1-16:1, 2-18:1, 3-16:1) [endoplasmic reticulum membrane] + 1-acylglycerophosphoethanolamine (18:1) [endoplasmic reticulum membrane]
   Genes: LRO1 [PDAT_SCHPO]

259. PC (1-16:0, 2-16:1) diacylglycerol (1-16:1, 2-18:1) acyltransferase, ER membrane (reversible) (No1)
   triglyceride (1-16:1, 2-18:1, 3-16:1) [endoplasmic reticulum membrane] + 1-acylglycerophosphocholine (16:0) [endoplasmic reticulum membrane] + 0.080221 prot_O94680 [cytoplasm] => diglyceride (1-16:1, 2-18:1) [endoplasmic reticulum membrane] + phosphatidylcholine (1-16:0, 2-16:1) [endoplasmic reticulum membrane]
   Genes: LRO1 [PDAT_SCHPO]

260. PE (1-16:0, 2-18:1) diacylglycerol (1-16:1, 2-18:1) acyltransferase, ER membrane (No1)
   diglyceride (1-16:1, 2-18:1) [endoplasmic reticulum membrane] + phosphatidylethanolamine (1-16:0, 2-18:1) [endoplasmic reticulum membrane] + 0.080221 prot_O94680 [cytoplasm] => triglyceride (1-16:1, 2-18:1, 3-18:1) [endoplasmic reticulum membrane] + 1-acylglycerophosphoethanolamine (16:0) [endoplasmic reticulum membrane]
   Genes: LRO1 [PDAT_SCHPO]

261. PE (1-16:1, 2-18:1) diacylglycerol (1-16:1, 2-18:1) acyltransferase, ER membrane (reversible) (No1)
   triglyceride (1-16:1, 2-18:1, 3-18:1) [endoplasmic reticulum membrane] + 1-acylglycerophosphoethanolamine (16:1) [endoplasmic reticulum membrane] + 0.080221 prot_O94680 [cytoplasm] => diglyceride (1-16:1, 2-18:1) [endoplasmic reticulum membrane] + phosphatidylethanolamine (1-16:1, 2-18:1) [endoplasmic reticulum membrane]
   Genes: LRO1 [PDAT_SCHPO]

262. PE (1-16:1, 2-18:1) diacylglycerol (1-16:1, 2-18:1) acyltransferase, ER membrane (No1)
   diglyceride (1-16:1, 2-18:1) [endoplasmic reticulum membrane] + phosphatidylethanolamine (1-16:1, 2-18:1) [endoplasmic reticulum membrane] + 0.080221 prot_O94680 [cytoplasm] => triglyceride (1-16:1, 2-18:1, 3-18:1) [endoplasmic reticulum membrane] + 1-acylglycerophosphoethanolamine (16:1) [endoplasmic reticulum membrane]
   Genes: LRO1 [PDAT_SCHPO]

263. PE (1-18:0, 2-18:1) diacylglycerol (1-16:1, 2-18:1) acyltransferase, ER membrane (reversible) (No1)
   triglyceride (1-16:1, 2-18:1, 3-18:1) [endoplasmic reticulum membrane] + 1-acylglycerophosphoethanolamine (18:0) [endoplasmic reticulum membrane] + 0.080221 prot_O94680 [cytoplasm] => diglyceride (1-16:1, 2-18:1) [endoplasmic reticulum membrane] + phosphatidylethanolamine (1-18:0, 2-18:1) [endoplasmic reticulum membrane]
   Genes: LRO1 [PDAT_SCHPO]

264. PE (1-18:0, 2-18:1) diacylglycerol (1-16:1, 2-18:1) acyltransferase, ER membrane (No1)
   diglyceride (1-16:1, 2-18:1) [endoplasmic reticulum membrane] + phosphatidylethanolamine (1-18:0, 2-18:1) [endoplasmic reticulum membrane] + 0.080221 prot_O94680 [cytoplasm] => triglyceride (1-16:1, 2-18:1, 3-18:1) [endoplasmic reticulum membrane] + 1-acylglycerophosphoethanolamine (18:0) [endoplasmic reticulum membrane]
   Genes: LRO1 [PDAT_SCHPO]

265. PE (1-18:1, 2-18:1) diacylglycerol (1-16:1, 2-18:1) acyltransferase, ER membrane (reversible) (No1)
   triglyceride (1-16:1, 2-18:1, 3-18:1) [endoplasmic reticulum membrane] + 1-acylglycerophosphoethanolamine (18:1) [endoplasmic reticulum membrane] + 0.080221 prot_O94680 [cytoplasm] => diglyceride (1-16:1, 2-18:1) [endoplasmic reticulum membrane] + phosphatidylethanolamine (1-18:1, 2-18:1) [endoplasmic reticulum membrane]
   Genes: LRO1 [PDAT_SCHPO]

266. PE (1-18:1, 2-18:1) diacylglycerol (1-16:1, 2-18:1) acyltransferase, ER membrane (No1)
   diglyceride (1-16:1, 2-18:1) [endoplasmic reticulum membrane] + phosphatidylethanolamine (1-18:1, 2-18:1) [endoplasmic reticulum membrane] + 0.080221 prot_O94680 [cytoplasm] => triglyceride (1-16:1, 2-18:1, 3-18:1) [endoplasmic reticulum membrane] + 1-acylglycerophosphoethanolamine (18:1) [endoplasmic reticulum membrane]
   Genes: LRO1 [PDAT_SCHPO]

267. PC (1-16:0, 2-18:1) diacylglycerol (1-16:1, 2-18:1) acyltransferase, ER membrane (reversible) (No1)
   triglyceride (1-16:1, 2-18:1, 3-18:1) [endoplasmic reticulum membrane] + 1-acylglycerophosphocholine (16:0) [endoplasmic reticulum membrane] + 0.080221 prot_O94680 [cytoplasm] => diglyceride (1-16:1, 2-18:1) [endoplasmic reticulum membrane] + phosphatidylcholine (1-16:0, 2-18:1) [endoplasmic reticulum membrane]
   Genes: LRO1 [PDAT_SCHPO]

268. PC (1-16:0, 2-16:1) diacylglycerol (1-16:1, 2-18:1) acyltransferase, ER membrane (No1)
   diglyceride (1-16:1, 2-18:1) [endoplasmic reticulum membrane] + phosphatidylcholine (1-16:0, 2-16:1) [endoplasmic reticulum membrane] + 0.080221 prot_O94680 [cytoplasm] => triglyceride (1-16:1, 2-18:1, 3-16:1) [endoplasmic reticulum membrane] + 1-acylglycerophosphocholine (16:0) [endoplasmic reticulum membrane]
   Genes: LRO1 [PDAT_SCHPO]

269. PC (1-18:0, 2-16:1) diacylglycerol (1-16:1, 2-18:1) acyltransferase, ER membrane (reversible) (No1)
   triglyceride (1-16:1, 2-18:1, 3-16:1) [endoplasmic reticulum membrane] + 1-acylglycerophosphocholine (18:0) [endoplasmic reticulum membrane] + 0.080221 prot_O94680 [cytoplasm] => diglyceride (1-16:1, 2-18:1) [endoplasmic reticulum membrane] + phosphatidylcholine (1-18:0, 2-16:1) [endoplasmic reticulum membrane]
   Genes: LRO1 [PDAT_SCHPO]

270. PC (1-16:1, 2-16:1) diacylglycerol (1-16:1, 2-18:1) acyltransferase, ER membrane (No1)
   diglyceride (1-16:1, 2-18:1) [endoplasmic reticulum membrane] + phosphatidylcholine (1-16:1, 2-16:1) [endoplasmic reticulum membrane] + 0.080221 prot_O94680 [cytoplasm] => triglyceride (1-16:1, 2-18:1, 3-16:1) [endoplasmic reticulum membrane] + 1-acylglycerophosphocholine (16:1) [endoplasmic reticulum membrane]
   Genes: LRO1 [PDAT_SCHPO]

271. PC (1-18:1, 2-16:1) diacylglycerol (1-16:1, 2-18:1) acyltransferase, ER membrane (reversible) (No1)
   triglyceride (1-16:1, 2-18:1, 3-16:1) [endoplasmic reticulum membrane] + 1-acylglycerophosphocholine (18:1) [endoplasmic reticulum membrane] + 0.080221 prot_O94680 [cytoplasm] => diglyceride (1-16:1, 2-18:1) [endoplasmic reticulum membrane] + phosphatidylcholine (1-18:1, 2-16:1) [endoplasmic reticulum membrane]
   Genes: LRO1 [PDAT_SCHPO]